Regulon: LOC101508708 targets
Species: Cicer arietinum
Database: PlantRegMap
Method: promoter scan with the factor's binding motif, no further support

Genes with the motif in their promoter (438):
LOC101493308, LOC101502927, LOC101509294, LOC101494988, LOC101493236, LOC101499465, LOC101490530, LOC101506570, LOC101509339, LOC101509801, LOC105852568, LOC101514701, LOC101507621, LOC101508795, LOC101499414, LOC101505349, LOC101503215, LOC101493157, LOC101500990, LOC101512395, LOC101507366, LOC101507293, LOC101499518, LOC101513294, LOC101501671,
LOC105852978, LOC105851527, LOC101490291, LOC101508215, LOC101492436, LOC101494646, LOC101510368, LOC101497998, LOC101506963, LOC101497743, LOC101497316, LOC101509728, LOC101504346, LOC101497796, LOC101501744, LOC105852946, LOC101507544, LOC101488637, LOC101505859, LOC105851156, LOC101501844, LOC105852064, LOC101502228, LOC101493701, LOC101492177,
LOC101492862, LOC101513987, LOC101500999, LOC105853111, LOC101489412, LOC101495110, LOC101504014, LOC101503083, LOC101490180, LOC101515456, LOC101495424, LOC101500956, LOC101515578, LOC101513565, LOC105852086, LOC101500424, LOC101490155, LOC105852388, LOC101488617, LOC101494682, LOC101493119, LOC105851709, LOC101492475, LOC101494707, LOC101505703,
LOC101513060, LOC101511613, LOC101492138, LOC101515702, LOC101494574, LOC101504223, LOC101514779, LOC101512871, LOC101514650, LOC101492009, LOC101500385, LOC101503192, LOC101498003, LOC101504007, LOC101511646, LOC105852110, LOC101510576, LOC105851887, LOC101493484, LOC101498132, LOC101492602, LOC101509924, LOC101501656, LOC101508565, LOC101505702,
LOC101515615, LOC101488503, LOC101492711, LOC101515722, LOC101503143, LOC101501296, LOC101499196, LOC101501734, LOC101503023, LOC101507089, LOC101497384, LOC101491581, LOC101509927, LOC101512225, LOC105851917, LOC101489946, LOC101512181, LOC101515434, LOC105852890, LOC105851712, LOC101511763, LOC101506811, LOC101494891, LOC101503977, LOC101491702,
LOC101496078, LOC101508388, LOC105851260, LOC101489002, LOC101506629, TRNAE-UUC, LOC101489361, LOC101508041, LOC101496937, LOC101493104, LOC101490924, LOC101499331, LOC101513860, LOC101494044, LOC101500804, LOC101511643, LOC101503576, LOC101504918, LOC101494573, LOC101495983, LOC101511616, LOC101503705, LOC101508581, LOC101498146, LOC101500662,
LOC101513187, LOC101488401, LOC101515133, LOC101502656, LOC101510743, LOC101497093, LOC101509705, LOC105852004, LOC101498327, LOC101504161, LOC105851987, LOC101497577, LOC101508371, LOC101498303, LOC101501265, LOC101503733, LOC105851327, LOC101489286, LOC101514214, LOC101499662, LOC101495795, LOC101501391, LOC101489362, LOC101490311, LOC101488427,
LOC101510139, LOC105852016, LOC101511670, LOC101493279, LOC101510298, LOC101512541, LOC101490021, LOC101503352, LOC101511095, LOC101494364, LOC101496953, LOC101499367, LOC101491487, LOC105851154, LOC101503146, LOC101506917, LOC105851756, LOC101500810, LOC101511421, LOC101491339, LOC101506728, LOC101492747, LOC101498543, LOC101490272, LOC101514444,
LOC101503774, LOC101498178, LOC101497564, LOC101493265, LOC101501385, LOC101491915, LOC101498436, LOC101512015, LOC101499063, LOC101505843, LOC105851470, TRNAA-UGC, LOC101489742, LOC101506923, LOC101509986, LOC105852117, LOC101494654, LOC101506793, LOC101496833, LOC101503979, LOC101504699, LOC101497349, LOC101505609, LOC101499483, LOC101504845,
LOC101512686, LOC105851880, LOC101491549, LOC101508866, LOC105851389, LOC101502906, LOC101502223, LOC101491191, LOC101491494, LOC101491898, LOC101502209, LOC101510663, LOC101501770, LOC101507186, LOC101498103, LOC101489112, LOC101494864, LOC101498097, LOC101492352, LOC101498776, LOC105853106, LOC101504623, LOC101501501, LOC101505869, LOC105852605,
LOC101497380, LOC101508321, LOC101513077, LOC105852728, LOC101503174, LOC101507508, LOC101507239, UGT73K2, LOC101504278, LOC101499306, LOC101514665, LOC101498005, LOC101510797, LOC101507414, LOC101497023, LOC101491881, LOC101506464, LOC101508481, LOC101493356, LOC101493780, LOC101497423, LOC105851286, LOC101514229, LOC101507251, LOC101512229,
LOC105852976, LOC101498764, LOC101499380, LOC101502187, LOC101493669, LOC101491901, LOC101491164, LOC101499869, LOC101504946, LOC101512152, LOC101497140, LOC101495159, LOC101512995, LOC101514771, LOC101488519, LOC101515784, LOC101491658, LOC101508352, LOC105852387, LOC101501763, LOC101495675, LOC101495812, LOC101498018, LOC101493797, LOC101494969,
LOC101498342, LOC101493619, LOC101495734, LOC101490605, LOC101491528, LOC101500408, LOC101507812, LOC101493332, LOC101512602, LOC101497432, LOC101503200, LOC101489089, LOC105852076, LOC101494730, LOC101496785, LOC101515174, LOC101508474, LOC101507059, LOC105852797, LOC101497604, LOC101500992, LOC101514402, LOC105852123, LOC101491237, LOC101491641,
LOC101502624, LOC101513219, LOC101497622, LOC101514506, LOC105852116, LOC101490411, LOC101506150, LOC101513164, LOC101489801, LOC105852829, LOC101493675, LOC101505673, LOC101503228, LOC101496075, LOC101496599, LOC105852851, LOC101511611, LOC101497708, LOC101508039, LOC101497590, LOC101510213, LOC101496351, LOC101513111, LOC101514030, LOC101509200,
LOC101506701, LOC101513934, LOC101493645, LOC101505103, LOC101503110, LOC101507568, LOC101497372, LOC101497523, LOC101515089, LOC101506414, LOC101491001, LOC105852363, LOC105851304, LOC105852569, LOC101510301, LOC101509449, LOC101490817, LOC101500247, LOC101490086, LOC101501127, LOC101509033, LOC101488539, LOC101515304, LOC101493646, LOC101495858,
LOC101490088, LOC101514800, LOC101505546, LOC101496636, LOC101494369, LOC101507057, LOC101508901, LOC101492457, LOC101498698, LOC101501606, LOC101489046, LOC101490545, LOC105851456, LOC101505228, LOC101496646, LOC101507747, LOC101492105, LOC101502950, LOC101504508, LOC101504618, LOC101511797, LOC105851051, LOC101508746, LOC101507840, LOC101513323,
LOC101502450, LOC101511319, LOC101512370, LOC101489873, LOC101498694, LOC101504077, LOC101506481, LOC105851160, LOC105852405, LOC101512377, LOC101509084, LOC101492588, LOC101494057, LOC105851984, TRNAT-CGU, LOC101508302, TRNAK-UUU, LOC101507963, LOC101500489, LOC101500672, LOC101503722, LOC101504391, LOC101488703, TRNAN-GUU, LOC101497762,
LOC101499995, LOC105851131, LOC105852624, LOC101500200, psbM, LOC101493741, LOC101505566, LOC101507115, LOC101492815, LOC105852669, LOC101512958, LOC105851593, ALDC
